Pathway: Biosynthesis of vancomycin group antibiotics - Yinghuangia sp. ASG 101
KEGG pathway yia01055
Organism: Yinghuangia sp. ASG 101 (Prokaryotes > Bacteria > Actinomycetota > Yinghuangia)
The steps and any description are KEGG's general ones. This genome's genes are matched to them by orthology.
Class: Metabolism > Metabolism of terpenoids and polyketides

Reactions:
dTDP-glucose => dTDP-4-oxo-6-deoxy-D-glucose. dTDP-glucose <=> dTDP-4-oxo-6-deoxy-D-glucose + H2O (R06513, EC 4.2.1.46). Catalysed by dTDP-glucose 4,6-dehydratase: rfbB (LO772_07280).
dTDP-4-oxo-6-deoxy-D-glucose => dTDP-3,4-dioxo-2,6-dideoxy-D-glucose. dTDP-4-oxo-6-deoxy-D-glucose <=> dTDP-3,4-dioxo-2,6-dideoxy-D-glucose + H2O (R05518, EC 4.2.1.159). Catalysed by dTDP-4-dehydro-6-deoxy-alpha-D-glucopyranose 2,3-dehydratase: LO772_07335.
